Lipid metabolism > lipid A biosynthesis > lipid-A-disaccharide synthase (LpxB)
Olea europaea, MapMan bin assignment (PLAZA 5.0)

Identifier: 5.6.4
Parent bin: Lipid metabolism > lipid A biosynthesis

Genes assigned to this bin (1):
- Oeu012678.1
